# fndc5a
Organism: Danio rerio

Receptors in cell-cell communication lists:
1. itgav: listed by ConnectomeDB2025; inferred from the human pair; PMID 30550785
2. itgb5: listed by ConnectomeDB2025; inferred from the human pair; PMID 30550785